A KEGG organism pathway
Organism: Acinonyx jubatus (cheetah) (Eukaryotes > Animals > Mammals > Carnivora)
The steps and any description are KEGG's general ones. This genome's genes are matched to them by orthology.

Genes
- DNTT (106984796): DNA nucleotidylexotransferase [K00977; EC 2.7.7.31]
- CD38 (106975653): ADP-ribosyl cyclase/cyclic ADP-ribose hydrolase 1 isoform X1 [K01242; EC 3.2.2.6, 2.4.99.20]
- MME (106974867): neprilysin [K01389; EC 3.4.24.11]
- TNF (106983958): tumor necrosis factor superfamily, member 2 [K03156]
- CD55 (106981779): complement decay-accelerating factor isoform X13 [K04006]
- CD59 (106982995): CD59 glycoprotein [K04008]
- CR1L (106981814): complement component receptor 1-like protein isoform X2 [K04011]
- CR2 (106981813): complement receptor type 2 [K04012]
- IL1A (106976018): interleukin 1 alpha [K04383]
- IL1R1 (106968747): interleukin 1 receptor type I [K04386]
- IL1R2 (106968746): interleukin-1 receptor type 2 isoform X1 [K04387]
- CD14 (106967599): monocyte differentiation antigen CD14 [K04391]
- IL1B (106976013): interleukin 1 beta [K04519]
- IL3 (113604567): interleukin-3 [K04736]
- IL3RA (113597168): LOW QUALITY PROTEIN: interleukin-3 receptor subunit alpha [K04737]
- IL6R (106987238): interleukin-6 receptor subunit alpha isoform X1 [K05055]
- IL11RA (106975637): interleukin-11 receptor subunit alpha isoform X1 [K05056]
- CSF3R (106973256): granulocyte colony-stimulating factor receptor isoform X1 [K05061]
- 106982042: granulocyte-macrophage colony-stimulating factor receptor subunit alpha-like isoform X3 [K05066]
- 106982043: granulocyte-macrophage colony-stimulating factor receptor subunit alpha-like isoform X3 [K05066]
- IL5RA (106969534): interleukin-5 receptor subunit alpha isoform X1 [K05067]
- IL2RA (106982335): interleukin-2 receptor subunit alpha [K05068]
- IL4R (106966182): interleukin-4 receptor subunit alpha isoform X1 [K05071]
- IL7R (106979009): interleukin-7 receptor subunit alpha isoform X1 [K05072]
- IL9R (106977350): interleukin-9 receptor isoform X1 [K05073]
- EPOR (106983947): erythropoietin receptor isoform X2 [K05079]
- CSF1R (106985394): macrophage colony-stimulating factor 1 receptor [K05090; EC 2.7.10.1]
- KIT (106983989): mast/stem cell growth factor receptor Kit isoform X1 [K05091; EC 2.7.10.1]
- FLT3 (106985565): receptor-type tyrosine-protein kinase FLT3 [K05092; EC 2.7.10.1]
- IL6 (106982277): interleukin 6 [K05405]
- IL11 (106980884): interleukin-11 isoform X3 [K05417]
- CSF3 (106980570): granulocyte colony-stimulating factor [K05423]
- CSF2 (106970701): granulocyte-macrophage colony-stimulating factor [K05427]
- IL5 (106970700): interleukin-5 [K05428]
- IL4 (106970698): interleukin-4 [K05430]
- IL7 (106984935): interleukin-7 isoform X1 [K05431]
- EPO (106987441): erythropoietin [K05437]
- CSF1 (106977865): macrophage colony-stimulating factor 1 [K05453]
- FLT3LG (106988675): fms-related tyrosine kinase 3 ligand [K05454]
- KITLG (106976559): KIT ligand [K05461]
- CD44 (106976933): CD44 antigen isoform X1 [K06256]
- CD36 (106982490): platelet glycoprotein 4 [K06259]
- GP5 (106976343): platelet glycoprotein V [K06260]
- GP1BA (106972394): platelet glycoprotein Ib alpha chain [K06261]
- 113597094: platelet glycoprotein Ib beta chain [K06262]
- 113597914: platelet glycoprotein Ib beta chain [K06262]
- 128312478: platelet glycoprotein Ib beta chain [K06262]
- 128312479: platelet glycoprotein Ib beta chain [K06262]
- GP9 (106977715): platelet glycoprotein IX [K06263]
- CD1D (106983552): T-cell surface glycoprotein CD1 [K06448]
- 106985086: T-cell surface glycoprotein CD1 [K06448]
- 106987134: T-cell surface glycoprotein CD1 [K06448]
- 106987150: T-cell surface glycoprotein CD1 [K06448]
- 106987151: T-cell surface glycoprotein CD1 [K06448]
- 106987807: T-cell surface glycoprotein CD1 [K06448]
- 106989574: T-cell surface glycoprotein CD1 [K06448]
- 128312942: T-cell surface glycoprotein CD1 [K06448]
- 128312944: T-cell surface glycoprotein CD1 [K06448]
- CD2 (106969640): T-cell surface antigen CD2 [K06449]
- 106966153: T-cell surface glycoprotein CD3 delta chain [K06450]
- 106966166: T-cell surface glycoprotein CD3 epsilon chain [K06451]
- 106966124: T-cell surface glycoprotein CD3 gamma chain [K06452]
- CD4 (106965350): T-cell surface glycoprotein CD4 isoform X2 [K06454]
- CD5 (106977887): T-cell surface glycoprotein CD5 [K06455]
- CD7 (106986317): T-cell surface glycoprotein CD7 [K06457]
- CD8A (106978153): T-cell surface glycoprotein CD8 alpha chain [K06458]
- CD8B (106978154): T-cell surface glycoprotein CD8 beta chain [K06459]
- CD9 (106965369): CD9 antigen [K06460]
- ITGAM (106979120): integrin alpha-M isoform X1 [K06461]
- CD19 (106966157): B-lymphocyte antigen CD19 [K06465]
- 106977868: B-lymphocyte antigen CD20 [K06466]
- CD22 (106974752): B-cell receptor CD22 isoform X1 [K06467]
- FCER2 (106970790): low affinity immunoglobulin epsilon Fc receptor [K06468]
- 106973026: CD33 antigen [K06473]
- CD34 (106981780): hematopoietic progenitor cell antigen CD34 isoform X1 [K06474]
- CD37 (106988707): leukocyte antigen CD37 isoform X2 [K06475]
- ITGA2B (106974321): integrin alpha-IIb [K06476]
- ITGA1 (106976294): integrin alpha-1 isoform X2 [K06480]
- ITGA2 (106976293): integrin alpha-2 isoform X1 [K06481]
- ITGA3 (106985164): integrin alpha-3 isoform X1 [K06482]
- ITGA4 (106988793): integrin alpha-4 [K06483]
- ITGA5 (106989320): integrin alpha-5 [K06484]
- ITGA6 (106987915): integrin alpha-6 isoform X1 [K06485]
- ITGB3 (106988847): integrin beta-3 [K06493]
- FCGR1A (106982107): LOW QUALITY PROTEIN: high affinity immunoglobulin gamma Fc receptor I [K06498]
- TFRC (106987467): transferrin receptor protein 1 [K06503]
- GYPA (113601488): glycophorin A [K06575]
- 106976069: HLA class II histocompatibility antigen, DP alpha 1 chain [K06752]
- 106976089: HLA class II histocompatibility antigen, DP beta 1 chain [K06752]
- 106976119: HLA class II histocompatibility antigen, DO alpha chain [K06752]
- 106976121: HLA class II histocompatibility antigen, DM alpha chain [K06752]
- 106976122: HLA class II histocompatibility antigen, DM beta chain isoform X1 [K06752]
- 106976130: HLA class II histocompatibility antigen, DO beta chain-like isoform X3 [K06752]
- 106976131: DLA class II histocompatibility antigen, DR-1 beta chain [K06752]
- 106988373: DLA class II histocompatibility antigen, DR-1 beta chain [K06752]
- 106988545: DLA class II histocompatibility antigen, DR-1 beta chain [K06752]
- 106989224: HLA class II histocompatibility antigen, DR alpha chain [K06752]
- 113598914: HLA class II histocompatibility antigen, DR alpha chain-like [K06752]
- 113598915: HLA class II histocompatibility antigen, DR alpha chain-like [K06752]
- THPO (106983813): thrombopoietin isoform X1 [K06854]
- ANPEP (106965927): aminopeptidase N [K11140; EC 3.4.11.2]

Name of this pathway: Hematopoietic cell lineage - Acinonyx jubatus (cheetah)
KEGG pathway aju04640
Class: Organismal Systems > Immune system
